Isopentenyl diphosphate biosynthesis via DXP pathway in Anaerosacchariphilus polymeriproducens

Class: Isoprenoid biosynthesis. Proteins placed by automatic annotation (unreviewed entries).

Sub-pathway: isopentenyl diphosphate from 1-deoxy-D-xylulose 5-phosphate
Step 1 of 6: 1-deoxy-D-xylulose-5-phosphate reductoisomerase (EC 1.1.1.267). Genes: dxr (DWV06_13785, A0A371AS09)
  2-C-methyl-D-erythritol 4-phosphate + NADP(+) = 1-deoxy-D-xylulose 5-phosphate + NADPH + H(+) [RHEA:13717]
Step 2 of 6: 2-C-methyl-D-erythritol 4-phosphate cytidylyltransferase (EC 2.7.7.60). Genes: ispD (DWV06_08365, A0A371AVM2)
  2-C-methyl-D-erythritol 4-phosphate + CTP + H(+) = 4-CDP-2-C-methyl-D-erythritol + diphosphate [RHEA:13429]
Step 3 of 6: 4-(cytidine 5'-diphospho)-2-C-methyl-D-erythritol kinase (EC 2.7.1.148). Genes: ispE (DWV06_09610, A0A371AV77)
  4-CDP-2-C-methyl-D-erythritol + ATP = 4-CDP-2-C-methyl-D-erythritol 2-phosphate + ADP + H(+) [RHEA:18437]
Step 4 of 6: 2-C-methyl-D-erythritol 2,4-cyclodiphosphate synthase (EC 4.6.1.12). Genes: ispF (DWV06_14640, A0A371ASS9)
  4-CDP-2-C-methyl-D-erythritol 2-phosphate = 2-C-methyl-D-erythritol 2,4-cyclic diphosphate + CMP [RHEA:23864]
Step 5 of 6: (E)-4-hydroxy-3-methylbut-2-enyl-diphosphate synthase (flavodoxin) (EC 1.17.7.3). Genes: ispG (DWV06_13775, A0A371AS00)
  (2E)-4-hydroxy-3-methylbut-2-enyl diphosphate + oxidized [flavodoxin] + H2O + 2 H(+) = 2-C-methyl-D-erythritol 2,4-cyclic diphosphate + reduced [flavodoxin] [RHEA:43604]
Step 6 of 6: 4-hydroxy-3-methylbut-2-enyl diphosphate reductase (EC 1.17.7.4). Genes: ispH (DWV06_12250, A0A371AU82)
  isopentenyl diphosphate + 2 oxidized [2Fe-2S]-[ferredoxin] + H2O = (2E)-4-hydroxy-3-methylbut-2-enyl diphosphate + 2 reduced [2Fe-2S]-[ferredoxin] + 2 H(+) [RHEA:24488]
  dimethylallyl diphosphate + 2 oxidized [2Fe-2S]-[ferredoxin] + H2O = (2E)-4-hydroxy-3-methylbut-2-enyl diphosphate + 2 reduced [2Fe-2S]-[ferredoxin] + 2 H(+) [RHEA:24825]
